# 4 > 8 > 1 > 1 > 3

Organism: Solanum tuberosum
Source: MapMan bin assignment (Mercator4 v7, UniTato)

Genes assigned to this bin (1):
- Soltu.DM.11G021960

Identifier: 4.8.1.1.3
Parent bin: Amino acid metabolism > polyamine metabolism > putrescine biosynthesis > arginine decarboxylation pathway
